Ubiquinone biosynthesis in Enterovibrio coralii

Class: Cofactor biosynthesis. Proteins placed by automatic annotation (unreviewed entries).

Member: 2-methoxy-6-polyprenyl-1,4-benzoquinol methylase (EC 2.1.1.201); demethylmenaquinone methyltransferase (EC 2.1.1.163). Genes: ubiE (ATN88_20775, A0A135IAJ6)
  a 2-methoxy-6-(all-trans-polyprenyl)benzene-1,4-diol + S-adenosyl-L-methionine = a 5-methoxy-2-methyl-3-(all-trans-polyprenyl)benzene-1,4-diol + S-adenosyl-L-homocysteine + H(+) [RHEA:28286]
  a 2-demethylmenaquinol + S-adenosyl-L-methionine = a menaquinol + S-adenosyl-L-homocysteine + H(+) [RHEA:42640]
Member: 3-demethylubiquinol 3-O-methyltransferase (EC 2.1.1.64); 2-polyprenyl-6-hydroxyphenol methylase (EC 2.1.1.222). Genes: ubiG (ATN88_17510, A0A135I9V4)
  a 3-demethylubiquinol + S-adenosyl-L-methionine = a ubiquinol + S-adenosyl-L-homocysteine + H(+) [RHEA:44380]
  a 3-(all-trans-polyprenyl)benzene-1,2-diol + S-adenosyl-L-methionine = a 2-methoxy-6-(all-trans-polyprenyl)phenol + S-adenosyl-L-homocysteine + H(+) [RHEA:31411]
Other members. Genes: ubiU (ATN88_15610, A0A135I2M5), ubiT (ATN88_15620, A0A135I2P1), ubiF (ATN88_13210, A0A135I314), ATN88_22875 (A0A135I411), ubiB (ATN88_20785, A0A135IAL6), ATN88_14335 (A0A135IB93)
